MapMan bin: Secondary metabolism > phenolics > p-coumaroyl-CoA biosynthesis > phenylalanine ammonia lyase activity
Species: Lotus japonicus
Database: MapMan bin assignment (MapMan store resource 543)
Identifier: 9.2.1.1
Parent bin: Secondary metabolism > phenolics > p-coumaroyl-CoA biosynthesis
Child terms with annotated genes: Secondary metabolism > phenolics > p-coumaroyl-CoA biosynthesis > phenylalanine ammonia lyase activity > phenylalanine ammonia lyase (PAL) (8); Secondary metabolism > phenolics > p-coumaroyl-CoA biosynthesis > phenylalanine ammonia lyase activity > substrate(PAL) adaptor of regulatory SCF ubiquitin ligase (KFB-PAL) (3); Secondary metabolism > phenolics > p-coumaroyl-CoA biosynthesis > phenylalanine ammonia lyase activity > substrate(PAL) adaptor of regulatory SCF ubiquitin ligase (SAGL1) (2)

Secondary metabolism > phenolics > p-coumaroyl-CoA biosynthesis > phenylalanine ammonia lyase activity > phenylalanine ammonia lyase (PAL) (8):
- lotjagi1g1v0004200
- lotjagi1g1v0690200
- lotjagi1g1v0690300
- lotjagi3g1v0071500
- lotjagi5g1v0080000
- lotjagi5g1v0102000
- lotjagi5g1v0272900
- lotjagi6g1v0093700

Secondary metabolism > phenolics > p-coumaroyl-CoA biosynthesis > phenylalanine ammonia lyase activity > substrate(PAL) adaptor of regulatory SCF ubiquitin ligase (KFB-PAL) (3):
- lotjagi3g1v0015100
- lotjagi3g1v0361800
- lotjagi4g1v0375000

Secondary metabolism > phenolics > p-coumaroyl-CoA biosynthesis > phenylalanine ammonia lyase activity > substrate(PAL) adaptor of regulatory SCF ubiquitin ligase (SAGL1) (2):
- lotjagi4g1v0269700
- lotjagi4g1v0374400
